XMP biosynthesis via salvage pathway in Halotalea alkalilenta

Class: Purine metabolism. Proteins placed by automatic annotation (unreviewed entries).

Sub-pathway: XMP from xanthine
Step 1 of 1: xanthine phosphoribosyltransferase (EC 2.4.2.22); hypoxanthine phosphoribosyltransferase (EC 2.4.2.8). Genes: gpt (A5892_09380, A0A172YFA4)
  XMP + diphosphate = xanthine + 5-phospho-alpha-D-ribose 1-diphosphate [RHEA:10800]
  GMP + diphosphate = guanine + 5-phospho-alpha-D-ribose 1-diphosphate [RHEA:25424]
  IMP + diphosphate = hypoxanthine + 5-phospho-alpha-D-ribose 1-diphosphate [RHEA:17973]
